MapMan bin: RNA processing > RNA modification > tRNA maturation > tRNA thiolation CTU1-URM1 pathway > CTU1-CTU2 tRNA thiouridylase complex > component CTU1
Species: Cucumis sativus
Database: MapMan bin assignment (MapMan store resource 536)
Identifier: 16.2.4.13.4.1
Parent bin: RNA processing > RNA modification > tRNA maturation > tRNA thiolation CTU1-URM1 pathway > CTU1-CTU2 tRNA thiouridylase complex

Genes assigned to this bin (1):
- csav3_2g024550
